Menaquinone biosynthesis in Maridesulfovibrio ferrireducens

Class: Quinol/quinone metabolism. Proteins placed by automatic annotation (unreviewed entries).

Sub-pathway: menaquinol from 1,4-dihydroxy-2-naphthoate
Step 2 of 2: demethylmenaquinone methyltransferase (EC 2.1.1.163). Genes: menG (SAMN05660337_1824, A0A1G9G426)
  a 2-demethylmenaquinol + S-adenosyl-L-methionine = a menaquinol + S-adenosyl-L-homocysteine + H(+) [RHEA:42640]

Not placed at a step:
Member: futalosine hydrolase (EC 3.2.2.26). Genes: mqnB (SAMN05660337_1821, A0A1G9G3U5)
  futalosine + H2O = dehypoxanthine futalosine + hypoxanthine [RHEA:25904]
Member: aminodeoxyfutalosine synthase (EC 2.5.1.120). Genes: mqnE (SAMN05660337_1392, A0A1G9F582)
  3-[(1-carboxyvinyl)-oxy]benzoate + S-adenosyl-L-methionine + H2O = 6-amino-6-deoxyfutalosine + hydrogencarbonate + L-methionine + H(+) [RHEA:33075]
Member: cyclic dehypoxanthinyl futalosine synthase (EC 1.21.98.1). Genes: mqnC (SAMN05660337_1393, A0A1G9F574)
  dehypoxanthine futalosine + S-adenosyl-L-methionine = cyclic dehypoxanthinylfutalosinate + 5'-deoxyadenosine + L-methionine + H(+) [RHEA:33083]
Member: 5,8-dihydroxy-2-naphthoate synthase (EC 4.1.99.29). Genes: mqnD (SAMN05660337_1391, A0A1G9F507)
  cyclic dehypoxanthinylfutalosinate = 1,4-dihydroxy-6-naphthoate + dihydroxyacetone [RHEA:33087]
Member: chorismate dehydratase (EC 4.2.1.151). Genes: mqnA (SAMN05660337_1394, A0A1G9F5H7)
  chorismate = 3-[(1-carboxyvinyl)-oxy]benzoate + H2O [RHEA:40051]
